3-deoxy-D-manno-octulosonate biosynthesis in Lampropedia cohaerens

Class: Carbohydrate biosynthesis. Proteins placed by automatic annotation (unreviewed entries).

Sub-pathway: 3-deoxy-D-manno-octulosonate from D-ribulose 5-phosphate
Step 2 of 3: 3-deoxy-8-phosphooctulonate synthase (EC 2.5.1.55). Genes: kdsA (AAV94_08870, A0A0U1PZ27), kdsA (AAV94_07385, A0A0U1Q053)
  D-arabinose 5-phosphate + phosphoenolpyruvate + H2O = 3-deoxy-alpha-D-manno-2-octulosonate-8-phosphate + phosphate [RHEA:14053]
